Pathway: Non-homologous end-joining - Corynebacterium aquatimens
KEGG pathway caqm03450
Organism: Corynebacterium aquatimens (Prokaryotes > Bacteria > Actinomycetota > Corynebacterium)
Derived from the reference map by orthology, which does not show that the pathway is active here.
Class: Genetic Information Processing > Replication and repair

Nonhomologous end joining (NHEJ) eliminates DNA double-strand breaks (DSBs) by direct ligation. NHEJ involves binding of the KU heterodimer to double-stranded DNA ends, recruitment of DNA-PKcs (MRX complex in yeast), processing of ends, and recruitment of the DNA ligase IV (LIG4)-XRCC4 complex, which brings about ligation. A recent study shows that bacteria accomplish NHEJ using just two proteins (Ku and DNA ligase), whereas eukaryotes require many factors. NHEJ repairs DSBs at all stages of the cell cycle, bringing about the ligation of two DNA DSBs without the need for sequence homology, and so is error-prone.

## Genes
- ykoV (CAQUA_07485): putative DNA repair protein YkoV [K10979]
- CAQUA_07475: Putative DNA ligase-like protein [K01971; EC 6.5.1.1]
